XMP biosynthesis via de novo pathway in Thioalkalivibrio sulfidiphilus HL-EbGr7

Class: Purine metabolism. Proteins placed by automatic annotation (unreviewed entries).

Sub-pathway: XMP from IMP
Step 1 of 1: IMP dehydrogenase (EC 1.1.1.205). Genes: guaB (Tgr7_1035, B8GP33)
  IMP + NAD(+) + H2O = XMP + NADH + H(+) [RHEA:11708]
